# Riboflavin metabolism - Sphingomonas hengshuiensis
KEGG pathway sphi00740
Organism: Sphingomonas hengshuiensis (Prokaryotes > Bacteria > Alphaproteobacteria > Sphingomonas)
The steps and any description are KEGG's general ones. This genome's genes are matched to them by orthology.
Class: Metabolism > Metabolism of cofactors and vitamins

Riboflavin biosynthesis, plants and bacteria, GTP => riboflavin/FMN/FAD (module M00125, partly present)
(1) GTP => 2,5-Diamino-6-(5-phospho-D-ribosylamino)pyrimidin-4(3H)-one. GTP + 4 H2O <=> Formate + 2,5-Diamino-6-(5-phospho-D-ribosylamino)pyrimidin-4(3H)-one + 2 Orthophosphate (R00425, EC 3.5.4.25). Catalysed by GTP cyclohydrolase II: TS85_20160; 3,4-dihydroxy 2-butanone 4-phosphate synthase / GTP cyclohydrolase II: TS85_04570, TS85_19790.
(2) 2,5-Diamino-6-(5-phospho-D-ribosylamino)pyrimidin-4(3H)-one => 5-Amino-6-(5'-phosphoribosylamino)uracil. 2,5-Diamino-6-(5-phospho-D-ribosylamino)pyrimidin-4(3H)-one + H2O <=> 5-Amino-6-(5'-phosphoribosylamino)uracil + Ammonia (R03459, EC 3.5.4.26). Catalysed by diaminohydroxyphosphoribosylaminopyrimidine deaminase / 5-amino-6-(5-phosphoribosylamino)uracil reductase: TS85_19800.
(3) 5-Amino-6-(5'-phosphoribosylamino)uracil => 5-Amino-6-(5'-phospho-D-ribitylamino)uracil. 5-Amino-6-(5'-phospho-D-ribitylamino)uracil + NADP+ <=> 5-Amino-6-(5'-phosphoribosylamino)uracil + NADPH + H+ (R03458, EC 1.1.1.193). Catalysed by diaminohydroxyphosphoribosylaminopyrimidine deaminase / 5-amino-6-(5-phosphoribosylamino)uracil reductase: TS85_19800.
(4) 5-Amino-6-(5'-phospho-D-ribitylamino)uracil => 5-Amino-6-(1-D-ribitylamino)uracil. Reaction R07280. No gene is listed for this step.
(5) New starting compound: D-Ribulose 5-phosphate => L-3,4-Dihydroxybutan-2-one 4-phosphate. D-Ribulose 5-phosphate <=> L-3,4-Dihydroxybutan-2-one 4-phosphate + Formate (R07281, EC 4.1.99.12). Catalysed by 3,4-dihydroxy 2-butanone 4-phosphate synthase / GTP cyclohydrolase II: TS85_04570, TS85_19790.
(6) 5-Amino-6-(1-D-ribitylamino)uracil + L-3,4-Dihydroxybutan-2-one 4-phosphate => 6,7-Dimethyl-8-(D-ribityl)lumazine. 5-Amino-6-(1-D-ribitylamino)uracil + L-3,4-Dihydroxybutan-2-one 4-phosphate <=> 6,7-Dimethyl-8-(D-ribityl)lumazine + 2 H2O + Orthophosphate (R04457, EC 2.5.1.78). Catalysed by 6,7-dimethyl-8-ribityllumazine synthase: TS85_19785.
(7) 6,7-Dimethyl-8-(D-ribityl)lumazine => Riboflavin. 2 6,7-Dimethyl-8-(D-ribityl)lumazine <=> Riboflavin + 5-Amino-6-(1-D-ribitylamino)uracil (R00066, EC 2.5.1.9). Catalysed by riboflavin synthase: TS85_19795.
(8) Riboflavin => FMN. ATP + Riboflavin <=> ADP + FMN (R00549, EC 2.7.1.26). Catalysed by riboflavin kinase / FMN adenylyltransferase: TS85_01950.
(9) FMN => FAD. ATP + FMN <=> Diphosphate + FAD (R00161, EC 2.7.7.2). Catalysed by riboflavin kinase / FMN adenylyltransferase: TS85_01950.

Further reactions
* FMN => Reduced FMN. Reduced FMN + NADP+ <=> FMN + NADPH + H+ (R05706, EC 1.5.1.38). Catalysed by FMN reductase: TS85_04560, TS85_19440.
* Dimethylallyl diphosphate => Dimethylallyl phosphate. Dimethylallyl diphosphate + H2O <=> Dimethylallyl phosphate + Orthophosphate (R12896, EC 3.6.1.-). Catalysed by ADP-ribose diphosphatase: TS85_18005.
